Organism: Saccharum spontaneum
Source: MapMan bin assignment (PLAZA 5.0)

Metal cation transporter (39):
Sspon.08G0004770-1P, Sspon.01G0002190-3C, Sspon.03G0000720-1A, Sspon.01G0056330-1C, Sspon.06G0020260-1B, Sspon.03G0045080-1D, Sspon.05G0011340-1A, Sspon.08G0004770-1A, Sspon.08G0004770-2C, Sspon.01G0002190-1A, Sspon.05G0003720-2B, Sspon.01G0061470-1D, Sspon.01G0028130-3C, Sspon.08G0004770-3D, Sspon.05G0003720-4D, Sspon.06G0003380-2C, Sspon.01G0002190-2B, Sspon.05G0011340-2B, Sspon.05G0003720-1A, Sspon.01G0013850-4D, Sspon.06G0003380-1A, Sspon.08G0004770-1T, Sspon.01G0002190-4D, Sspon.01G0028130-1P, Sspon.03G0000720-2B,
Sspon.01G0013850-1P, Sspon.01G0013850-1A, Sspon.05G0003720-3C, Sspon.01G0042400-1B, Sspon.01G0028130-1A, Sspon.03G0044420-1C, Sspon.06G0028620-1C, Sspon.01G0056440-2D, Sspon.03G0046430-1D, Sspon.05G0011340-3D, Sspon.01G0056440-1C, Sspon.01G0013850-2B, Sspon.01G0013850-3C, Sspon.01G0028130-2B

Metal cation transporter (8):
Sspon.03G0009630-1A, Sspon.03G0009630-2B, Sspon.03G0009630-3C, Sspon.03G0009630-4D, Sspon.03G0011930-1A, Sspon.03G0011930-2C, Sspon.06G0012060-1A, Sspon.06G0012060-2C

MapMan bin: Solute transport > channels > CorA family
Identifier: 24.3.3
Parent bin: Solute transport > channels
Child terms with annotated genes: Solute transport > channels > CorA family > metal cation transporter (MRS/MGT) (39); Solute transport > channels > CorA family > metal cation transporter (CorA) (8)
